Organism: Brevibacterium rongguiense. Proteins placed by automatic annotation (unreviewed entries).

Sub-pathway: L-alanine and anthranilate from L-kynurenine
Step 1 of 1: kynureninase (EC 3.7.1.3). Genes: GSY69_03300 (A0A6N9H4N7)
  3-hydroxy-L-kynurenine + H2O = 3-hydroxyanthranilate + L-alanine + H(+) [RHEA:25143]
  L-kynurenine + H2O = anthranilate + L-alanine + H(+) [RHEA:16813]

Pathway: L-kynurenine degradation (amino-acid degradation) in Brevibacterium rongguiense.
